Myo-inositol biosynthesis in Sordaria macrospora k-hell

Class: Polyol metabolism. Proteins placed by automatic annotation (unreviewed entries).

Sub-pathway: myo-inositol from D-glucose 6-phosphate
Step 1 of 2: inositol-3-phosphate synthase (EC 5.5.1.4). Genes: SMAC_06543 (F7W4M6)
  D-glucose 6-phosphate = 1D-myo-inositol 3-phosphate [RHEA:10716]
Step 2 of 2: inositol-phosphate phosphatase (EC 3.1.3.25). Genes: qaX (SMAC_07400, F7VM61), SMAC_00999 (F7VNP6)
  a myo-inositol phosphate + H2O = myo-inositol + phosphate [RHEA:24056]
